Pathway: Pentose phosphate pathway - Sciurus vulgaris (Eurasian red squirrel)
KEGG pathway svul00030
Organism: Sciurus vulgaris (Eurasian red squirrel)
The steps and any description are KEGG's general ones. This genome's genes are matched to them by orthology.
Only part of this genome's gene assignments is listed here.
Class: Metabolism > Carbohydrate metabolism

The pentose phosphate pathway is a process of glucose turnover that produces NADPH as reducing equivalents and pentoses as essential parts of nucleotides. There are two different phases in the pathway. One is irreversible oxidative phase in which glucose-6P is converted to ribulose-5P by oxidative decarboxylation, and NADPH is generated. The other is reversible non-oxidative phase in which phosphorylated sugars are interconverted to generate xylulose-5P, ribulose-5P, and ribose-5P. Phosphoribosyl pyrophosphate (PRPP) formed from ribose-5P is an activated compound used in the biosynthesis of histidine and purine/pyrimidine nucleotides. This pathway map also shows the Entner-Doudoroff pathway where 6-P-gluconate is dehydrated and then cleaved into pyruvate and glyceraldehyde-3P.

## Pentose phosphate pathway, oxidative phase, glucose-6P => ribulose-5P (module M00006, partly present)
Step 1: beta-D-Glucose 6-phosphate => D-Glucono-1,5-lactone 6-phosphate. Reaction R02736 or R10907.
Step 2: D-Glucono-1,5-lactone 6-phosphate => 6-Phospho-D-gluconate. Reaction R02035.
Step 3: 6-Phospho-D-gluconate => D-Ribulose 5-phosphate. 6-Phospho-D-gluconate + NADP+ <=> D-Ribulose 5-phosphate + CO2 + NADPH + H+ (R01528, EC 1.1.1.44). Catalysed by 6-phosphogluconate dehydrogenase: PGD (306663115). Alternatively: 6-Phospho-D-gluconate + NAD+ <=> D-Ribulose 5-phosphate + CO2 + NADH + H+ (R10221, EC 1.1.1.343). Catalysed by 6-phosphogluconate dehydrogenase: PGD.

## Further reactions
* D-Ribulose 5-phosphate <=> D-Ribose 5-phosphate. D-Ribose 5-phosphate <=> D-Ribulose 5-phosphate (R01056, EC 5.3.1.6). Catalysed by ribose 5-phosphate isomerase A: RPIA (306643749).
* D-Fructose 6-phosphate => D-Fructose 1,6-bisphosphate. ATP + D-Fructose 6-phosphate <=> ADP + D-Fructose 1,6-bisphosphate (R00756, EC 2.7.1.11). Catalysed by 6-phosphofructokinase 1: ACX6B4_000316 (306637884), PFKP (306641801), PFKM (306661630).
* D-Fructose 1,6-bisphosphate <=> D-Glyceraldehyde 3-phosphate. D-Fructose 1,6-bisphosphate <=> Glycerone phosphate + D-Glyceraldehyde 3-phosphate (R01068, EC 4.1.2.13). Catalysed by fructose-bisphosphate aldolase, class I: ALDOB (306645001), ALDOA (306649952), ALDOC (306658244).
* D-Ribose 5-phosphate <=> 5-Phospho-alpha-D-ribose 1-diphosphate. ATP + D-Ribose 5-phosphate <=> AMP + 5-Phospho-alpha-D-ribose 1-diphosphate (R01049, EC 2.7.6.1). Catalysed by ribose-phosphate pyrophosphokinase: PRPS2 (306651679), PRPS1 (306651693), PRPS1L1 (306668333), ACX6B4_031225 (306668793).
* D-Gluconic acid => 6-Phospho-D-gluconate. ATP + D-Gluconic acid <=> ADP + 6-Phospho-D-gluconate (R01737, EC 2.7.1.12). Catalysed by gluconokinase: IDNK (306645056).
* D-Glycerate => 2-Phospho-D-glycerate. D-Glycerate + ATP <=> 2-Phospho-D-glycerate + ADP (R08572, EC 2.7.1.165). Catalysed by glycerate 2-kinase: GLYCTK (306638147).
* D-Glucono-1,5-lactone => D-Gluconic acid. D-Glucono-1,5-lactone + H2O <=> D-Gluconic acid (R01519, EC 3.1.1.17). Catalysed by gluconolactonase: RGN (306650994).
* alpha-D-Ribose 1-phosphate <=> D-Ribose 5-phosphate (R01057, EC 5.4.2.2). Catalysed by phosphoglucomutase: PGM1 (306658067).
* Sedoheptulose => Sedoheptulose 7-phosphate. ATP + Sedoheptulose <=> ADP + Sedoheptulose 7-phosphate (R01844, EC 2.7.1.14). Catalysed by sedoheptulokinase: SHPK (306656033).

## Modules complete in this genome
* PRPP biosynthesis, ribose-5P => PRPP (M00005)
* Pentose phosphate pathway, non-oxidative phase, fructose-6P => ribose-5P (M00007)
